Organism: Rothia aeria. Proteins placed by automatic annotation (unreviewed entries).

Sub-pathway: phenylpyruvate from prephenate
Step 1 of 1: prephenate dehydratase (EC 4.2.1.51). Genes: pheA (RA11412_0672, A0A2Z5QX73)
  prephenate + H(+) = 3-phenylpyruvate + CO2 + H2O [RHEA:21648]

Pathway: L-phenylalanine biosynthesis (amino-acid biosynthesis) in Rothia aeria.
